A KEGG organism pathway
Organism: Poecilia formosa (Amazon molly) (Eukaryotes > Animals > Fishes > other Teleostei)
The steps and any description are KEGG's general ones. This genome's genes are matched to them by orthology.

Reaction sequence 1
(1) L-Ornithine <=> L-Glutamate 5-semialdehyde. L-Ornithine + 2-Oxoglutarate <=> L-Glutamate 5-semialdehyde + L-Glutamate (R00667, EC 2.6.1.13). Catalysed by ornithine--oxo-acid transaminase: oat (103150520).
(2) L-Glutamate 5-semialdehyde <=> (S)-1-Pyrroline-5-carboxylate. L-Glutamate 5-semialdehyde <=> (S)-1-Pyrroline-5-carboxylate + H2O (R03314). Non-enzymatic.
(3) (S)-1-Pyrroline-5-carboxylate <=> L-Proline. L-Proline + NAD+ <=> (S)-1-Pyrroline-5-carboxylate + NADH + H+ (R01248, EC 1.5.1.2). Catalysed by pyrroline-5-carboxylate reductase: pycr1a (103140969), pycr1b (103150509), pycr3 (103151104). Alternatively: L-Proline + NADP+ <=> (S)-1-Pyrroline-5-carboxylate + NADPH + H+ (R01251, EC 1.5.1.2). Catalysed by pyrroline-5-carboxylate reductase: pycr1a, pycr1b, pycr3.
(4) L-Proline => (S)-1-Pyrroline-5-carboxylate. L-Proline + Quinone <=> (S)-1-Pyrroline-5-carboxylate + Hydroquinone (R01253, EC 1.5.5.2). Catalysed by proline dehydrogenase: prodhb (103134968), prodha (103149192).

Reaction sequence 2
(1) L-Arginine <=> Guanidinoacetate. L-Arginine + Glycine <=> L-Ornithine + Guanidinoacetate (R00565, EC 2.1.4.1). Catalysed by glycine amidinotransferase: gatm (103143582).
(2) Guanidinoacetate => Creatine. S-Adenosyl-L-methionine + Guanidinoacetate <=> S-Adenosyl-L-homocysteine + Creatine (R01883, EC 2.1.1.2). Catalysed by guanidinoacetate N-methyltransferase: gamt (103143846).
(3) Creatine => Phosphocreatine. ATP + Creatine <=> ADP + Phosphocreatine (R01881, EC 2.7.3.2). Catalysed by creatine kinase: 103141744, ckmt2a (103151762), 103152827, 103153712, ckba (103153824); creatine kinase M-type: ckmb (103138309), ckma (103141037).
(4) Phosphocreatine => Creatinine. Phosphocreatine <=> Creatinine + Orthophosphate (R07420). Non-enzymatic.

Reaction sequence 3
(1) L-Glutamate => L-Glutamyl 5-phosphate. ATP + L-Glutamate <=> ADP + L-Glutamyl 5-phosphate (R00239, EC 2.7.2.11). Catalysed by delta-1-pyrroline-5-carboxylate synthetase: 103137633, aldh18a1 (103142267).
(2) L-Glutamyl 5-phosphate => L-Glutamate 5-semialdehyde. L-Glutamate 5-semialdehyde + Orthophosphate + NADP+ <=> L-Glutamyl 5-phosphate + NADPH + H+ (R03313, EC 1.2.1.41). Catalysed by delta-1-pyrroline-5-carboxylate synthetase: 103137633, aldh18a1.
(3) L-Glutamate 5-semialdehyde <=> (S)-1-Pyrroline-5-carboxylate. L-Glutamate 5-semialdehyde <=> (S)-1-Pyrroline-5-carboxylate + H2O (R03314). Non-enzymatic.
(4) (S)-1-Pyrroline-5-carboxylate <=> L-Proline. Reaction R01251 (pycr1a, pycr1b, pycr3), as in step 3 of reaction sequence 1.

Reaction sequence 4
(1) L-Arginine => L-Ornithine. L-Arginine + H2O <=> L-Ornithine + Urea (R00551, EC 3.5.3.1). Catalysed by arginase: arg2 (103144767), arg1 (103147081).
(2) L-Ornithine => Putrescine. L-Ornithine <=> Putrescine + CO2 (R00670, EC 4.1.1.17). Catalysed by ornithine decarboxylase: odc1 (103154075).

Reaction sequence 5 (genes listed for only part of it)
(1) Putrescine => N-Acetylputrescine. Reaction R01156. No gene is listed for this step.
(2) N-Acetylputrescine => N4-Acetylaminobutanal. N-Acetylputrescine + H2O + Oxygen <=> N4-Acetylaminobutanal + Ammonia + Hydrogen peroxide (R04025, EC 1.4.3.4). Catalysed by monoamine oxidase: 103144561, maoa (103151384).
(3) N4-Acetylaminobutanal => 4-Acetamidobutanoate. N4-Acetylaminobutanal + NAD+ + H2O <=> 4-Acetamidobutanoate + NADH + H+ (R05050, EC 1.2.1.3). Catalysed by aldehyde dehydrogenase (NAD+): aldh3a2b (103139144), 103147307, aldh16a1 (103152603), aldh2 (103156821); aldehyde dehydrogenase family 9 member A1: aldh9a1a.1 (103139831), aldh9a1b (103140077); aldehyde dehydrogenase family 7 member A1: aldh7a1 (103138553).
(4) 4-Acetamidobutanoate => 4-Aminobutanoate. Reaction R01987. No gene is listed for this step.

Reaction sequence 6 (genes listed for only part of it)
(1) L-Arginine => Agmatine. Reaction R00566. No gene is listed for this step.
(2) Agmatine => Putrescine. Reaction R01157. No gene is listed for this step.
(3) New starting compound: S-Adenosyl-L-methionine => S-Adenosylmethioninamine. S-Adenosyl-L-methionine + H+ <=> S-Adenosylmethioninamine + CO2 (R00178, EC 4.1.1.50). Catalysed by S-adenosylmethionine decarboxylase: amd1 (103140744).
(4) S-Adenosylmethioninamine + Putrescine => Spermidine. S-Adenosylmethioninamine + Putrescine <=> 5'-Methylthioadenosine + Spermidine (R01920, EC 2.5.1.16). Catalysed by spermidine synthase: srm (103138926).

Further reactions
- L-Glutamate 5-semialdehyde => L-Glutamate. L-Glutamate 5-semialdehyde + NADP+ + H2O <=> L-Glutamate + NADPH + H+ (R13148, EC 1.2.1.88). Catalysed by 1-pyrroline-5-carboxylate dehydrogenase: aldh4a1 (103129721).
- L-Arginine => N(omega)-Hydroxyarginine. L-Arginine + Oxygen + NADPH + H+ <=> N(omega)-Hydroxyarginine + NADP+ + H2O (R00558, EC 1.14.13.39). Catalysed by nitric-oxide synthase, brain: nos1 (103134950).
- N(omega)-Hydroxyarginine => Nitric oxide. NADPH + 2 N(omega)-Hydroxyarginine + 2 Oxygen + H+ <=> NADP+ + 2 Nitric oxide + 2 L-Citrulline + 2 H2O (R00111, EC 1.14.13.39). Catalysed by nitric-oxide synthase, brain: nos1.
- 4-Guanidinobutanoate <=> 4-Aminobutanoate. 4-Guanidinobutanoate + H2O <=> 4-Aminobutanoate + Urea (R01990, EC 3.5.3.7). Catalysed by taurocyamine/4-guanidinobutanoate/3-guanidinopropanoate hydrolase: agmat (103156801).
- 4-Aminobutanoate => 4-Guanidinobutanoate. L-Arginine + 4-Aminobutanoate <=> L-Ornithine + 4-Guanidinobutanoate (R01989, EC 2.1.4.1). Catalysed by glycine amidinotransferase: gatm.
- 4-Aminobutanoate => Homocarnosine. Homocarnosine + H2O <=> 4-Aminobutanoate + L-Histidine (R01992, EC 3.4.13.18). Catalysed by cytosolic nonspecific dipeptidase: 103146841, 103146842.
- Putrescine => 4-Aminobutyraldehyde. Putrescine + Oxygen + H2O <=> 4-Aminobutyraldehyde + Ammonia + Hydrogen peroxide (R01151, EC 1.4.3.22). Catalysed by diamine oxidase: aoc1 (103143938).
- 4-Aminobutyraldehyde => 4-Aminobutanoate. 4-Aminobutyraldehyde + NADP+ + H2O <=> 4-Aminobutanoate + NADPH + H+ (R01986, EC 1.2.1.3). Catalysed by aldehyde dehydrogenase (NAD+): aldh3a2b, 103147307, aldh16a1, aldh2; aldehyde dehydrogenase family 9 member A1: aldh9a1a.1, aldh9a1b; aldehyde dehydrogenase family 7 member A1: aldh7a1.
- 4-Aminobutyraldehyde => 4-Aminobutanoate. 4-Aminobutyraldehyde + NAD+ + H2O <=> 4-Aminobutanoate + NADH + H+ (R02549, EC 1.2.1.3). Catalysed by aldehyde dehydrogenase (NAD+): aldh3a2b, 103147307, aldh16a1, aldh2; aldehyde dehydrogenase family 9 member A1: aldh9a1a.1, aldh9a1b; aldehyde dehydrogenase family 7 member A1: aldh7a1.
- Putrescine => N-Acetylputrescine. Acetyl-CoA + Putrescine <=> CoA + N-Acetylputrescine (R01154, EC 2.3.1.57). Catalysed by diamine N-acetyltransferase: sat1 (103130053), sat2 (103137561), 103141558, 103145652, 103145654.
- S-Adenosylmethioninamine + Spermidine => Spermine. S-Adenosylmethioninamine + Spermidine <=> 5'-Methylthioadenosine + Spermine (R02869, EC 2.5.1.22). Catalysed by spermine synthase: sms (103141419).
- Spermine => Spermidine. Spermine + Oxygen + H2O <=> Spermidine + 3-Aminopropanal + Hydrogen peroxide (R09076, EC 1.5.3.16). Catalysed by spermine oxidase: smox (103148462).
- L-Glutamate 5-semialdehyde => L-Glutamate. L-Glutamate 5-semialdehyde + NAD+ + H2O <=> L-Glutamate + NADH + H+ (R00245, EC 1.2.1.88). Catalysed by 1-pyrroline-5-carboxylate dehydrogenase: aldh4a1.
- (S)-1-Pyrroline-5-carboxylate => L-Glutamate. (S)-1-Pyrroline-5-carboxylate + NAD+ + 2 H2O <=> L-Glutamate + NADH + H+ (R00707, EC 1.2.1.88). Catalysed by 1-pyrroline-5-carboxylate dehydrogenase: aldh4a1.
- L-Proline => Hydroxyproline. L-Proline + 2-Oxoglutarate + Oxygen <=> Hydroxyproline + Succinate + CO2 (R01252, EC 1.14.11.2). Catalysed by prolyl 4-hydroxylase: p4ha1b (103133608), p4ha2 (103144894), 103147080, p4ha3 (103148517).
- Hydroxyproline => L-1-Pyrroline-3-hydroxy-5-carboxylate. Hydroxyproline + Quinone <=> L-1-Pyrroline-3-hydroxy-5-carboxylate + Hydroquinone (R03295, EC 1.5.5.3). Catalysed by hydroxyproline dehydrogenase: prodh2 (103152334).
- L-1-Pyrroline-3-hydroxy-5-carboxylate => Hydroxyproline. Hydroxyproline + NAD+ <=> L-1-Pyrroline-3-hydroxy-5-carboxylate + NADH + H+ (R03291, EC 1.5.1.2). Catalysed by pyrroline-5-carboxylate reductase: pycr1a, pycr1b, pycr3.
- L-1-Pyrroline-3-hydroxy-5-carboxylate => Hydroxyproline. Hydroxyproline + NADP+ <=> L-1-Pyrroline-3-hydroxy-5-carboxylate + NADPH + H+ (R03293, EC 1.5.1.2). Catalysed by pyrroline-5-carboxylate reductase: pycr1a, pycr1b, pycr3.
- L-4-Hydroxyglutamate semialdehyde => L-erythro-4-Hydroxyglutamate. L-erythro-4-Hydroxyglutamate + NADH + H+ <=> L-4-Hydroxyglutamate semialdehyde + NAD+ + H2O (R05051, EC 1.2.1.88). Catalysed by 1-pyrroline-5-carboxylate dehydrogenase: aldh4a1.
- L-erythro-4-Hydroxyglutamate => (4R)-4-Hydroxy-2-oxoglutarate. L-erythro-4-Hydroxyglutamate + 2-Oxoglutarate <=> (4R)-4-Hydroxy-2-oxoglutarate + L-Glutamate (R05052, EC 2.6.1.1). Catalysed by aspartate aminotransferase, cytoplasmic: got1 (103152216), 103154486; aspartate aminotransferase, mitochondrial: got2b (103136591).
- (4R)-4-Hydroxy-2-oxoglutarate => Glyoxylate + Pyruvate. (4R)-4-Hydroxy-2-oxoglutarate <=> Pyruvate + Glyoxylate (R00471, EC 4.1.3.16). Catalysed by 4-hydroxy-2-oxoglutarate aldolase: hoga1 (103154489).
- L-1-Pyrroline-3-hydroxy-5-carboxylate => L-erythro-4-Hydroxyglutamate. L-1-Pyrroline-3-hydroxy-5-carboxylate + NAD+ + 2 H2O <=> L-erythro-4-Hydroxyglutamate + NADH + H+ (R04444, EC 1.2.1.88). Catalysed by 1-pyrroline-5-carboxylate dehydrogenase: aldh4a1.
- L-1-Pyrroline-3-hydroxy-5-carboxylate => L-erythro-4-Hydroxyglutamate. L-1-Pyrroline-3-hydroxy-5-carboxylate + NADP+ + 2 H2O <=> L-erythro-4-Hydroxyglutamate + NADPH + H+ (R04445, EC 1.2.1.88). Catalysed by 1-pyrroline-5-carboxylate dehydrogenase: aldh4a1.
- D-Proline => 1-Pyrroline-2-carboxylate. D-Proline + Oxygen <=> 1-Pyrroline-2-carboxylate + Hydrogen peroxide (R02894, EC 1.4.3.3). Catalysed by D-amino-acid oxidase: dao (103142866).
- Peptide => L-Proline. Peptide + H2O <=> L-Proline + Peptide (R00135, EC 3.4.11.5). Catalysed by cytosol aminopeptidase: lap3 (103136392).
- trans-3-Hydroxy-L-proline => 1-Pyrroline-2-carboxylate. trans-3-Hydroxy-L-proline <=> 1-Pyrroline-2-carboxylate + H2O (R04374, EC 4.2.1.77). Catalysed by trans-L-3-hydroxyproline dehydratase: l3hypdh (103138615).

Compounds on the reference map, across all species
Peptide; S-Adenosyl-L-methionine; Pyruvate; L-Glutamate; Glyoxylate; L-Arginine; L-Ornithine; Urea; Putrescine; L-Proline; Agmatine; Sarcosine; p-Coumaroyl-CoA; Creatine; Spermidine; 4-Aminobutanoate; Feruloyl-CoA; 5-Aminopentanoate; N-Carbamoylputrescine; L-Aspartate 4-semialdehyde; Nitric oxide; 4-Aminobutyraldehyde; Guanidinoacetate; Spermine; D-Proline; Creatinine; Homocarnosine; 1,3-Diaminopropane; 4-Guanidinobutanoate; N-Carbamoylsarcosine; 5-Amino-2-oxopentanoic acid; S-Adenosylmethioninamine; Hydroxyproline; L-Glutamate 5-semialdehyde; N-Acetyl-L-glutamate 5-semialdehyde; Nopaline; Phosphocreatine; N-Methylhydantoin; 4-Guanidinobutanal; N-Acetylputrescine; 4-Acetamidobutanoate; 4-Guanidinobutanamide; Phosphoguanidinoacetate; L-Glutamyl 5-phosphate; N2-Succinyl-L-arginine; Norspermidine; N2-Succinyl-L-ornithine; 1-Pyrroline-2-carboxylate; 5-Guanidino-2-oxopentanoate; (S)-1-Pyrroline-5-carboxylate; Octopine; L-1-Pyrroline-3-hydroxy-5-carboxylate; trans-3-Hydroxy-L-proline; N-Succinyl-L-glutamate; N-Succinyl-L-glutamate 5-semialdehyde; N(omega)-Hydroxyarginine; N4-Acetylaminobutanal; L-4-Hydroxyglutamate semialdehyde; L-Arginine phosphate; (4R)-4-Hydroxy-2-oxoglutarate; L-erythro-4-Hydroxyglutamate; Feruloylputrescine; gamma-L-Glutamylputrescine; gamma-Glutamyl-gamma-aminobutyraldehyde; 4-(L-gamma-Glutamylamino)butanoate; Carboxyspermidine; Carboxynorspermidine; p-Coumaroylputrescine; cis-3-Hydroxy-L-proline; N1-(3-Aminopropyl)agmatine; N1-[(S)-3-amino-3-carboxypropyl]agmatine

The pathway described above: Arginine and proline metabolism - Poecilia formosa (Amazon molly)
KEGG pathway pfor00330
Class: Metabolism > Amino acid metabolism

Modules complete in this genome
- Polyamine biosynthesis, arginine => ornithine => putrescine (M00134)
- GABA biosynthesis, eukaryotes, putrescine => GABA (M00135)
- Creatine pathway (M00047)
- Proline biosynthesis, glutamate => proline (M00015)
- Proline degradation, proline => glutamate (M00970)
- Proline metabolism (M00972)

Related pathways
- Citrate cycle (TCA cycle); Arginine biosynthesis; Alanine, aspartate and glutamate metabolism; Glycine, serine and threonine metabolism; Cysteine and methionine metabolism; Lysine degradation; beta-Alanine metabolism; D-Amino acid metabolism; Glutathione metabolism; Glyoxylate and dicarboxylate metabolism; Butanoate metabolism; Pantothenate and CoA biosynthesis
